Pyridoxal 5'-phosphate biosynthesis in Kineococcus radiotolerans SRS30216 = ATCC BAA-149

Class: Cofactor biosynthesis. Proteins placed by automatic annotation (unreviewed entries).

Member: pyridoxal 5'-phosphate synthase (glutamine hydrolyzing) (EC 4.3.3.6). Genes: pdxS (Krad_3060, A6WCI5)
  aldehydo-D-ribose 5-phosphate + D-glyceraldehyde 3-phosphate + L-glutamine = pyridoxal 5'-phosphate + L-glutamate + phosphate + 3 H2O + H(+) [RHEA:31507]
